Organism: Sphingosinicella microcystinivorans B-9, genome GCF_003967095.1 (Alphaproteobacteria); 6 of 8 orthologous groups of one pathway present.

- CysN, Sulfate adenylyltransferase large subunit (COG2895; EC 2.7.7.4): SmB9_RS09520 (WP_121047743.1, 634 aa)
- CysC, Adenylylsulfate kinase (COG0529; EC 2.7.1.25): SmB9_RS09520 (WP_121047743.1, 634 aa)
- CysH, Phosphoadenylyl sulfate (PAPS) reductase (COG0175; EC 1.8.4.8): SmB9_RS09515 (WP_121047742.1, 300 aa), SmB9_RS18405 (WP_121052258.1, 250 aa)
- CysI, Sulfite reductase beta subunit (hemoprotein) (COG0155; EC 1.8.1.2): SmB9_RS18395 (WP_121052255.1, 544 aa)
- CysE, Serine acetyltransferase (COG1045; EC 2.3.1.30): SmB9_RS17070 (WP_121051808.1, 232 aa)
- CysK, Cysteine synthase (COG0031; EC 2.5.1.47): SmB9_RS09050 (WP_121047662.1, 359 aa), SmB9_RS13665 (WP_121049023.1, 304 aa), SmB9_RS14745 (WP_121053140.1, 353 aa), SmB9_RS18080 (WP_121052524.1, 336 aa)
Not found in this genome: MET3 (COG2046), CysJ (COG0369)

Pathway or system: Cysteine biosynthesis.
